A KEGG organism pathway
Organism: Pandoraea pulmonicola (Prokaryotes > Bacteria > Betaproteobacteria > Pandoraea)
Derived from the reference map by orthology, which does not show that the pathway is active here.

Reaction sequence 1
Step 1: Pyruvate + Thiamin diphosphate => 2-(alpha-Hydroxyethyl)thiamine diphosphate. Pyruvate + Thiamin diphosphate <=> 2-(alpha-Hydroxyethyl)thiamine diphosphate + CO2 (R00014, EC 1.2.4.1). Catalysed by pyruvate dehydrogenase E1 component: RO07_18745, RO07_18355.
Step 2: 2-(alpha-Hydroxyethyl)thiamine diphosphate + Enzyme N6-(lipoyl)lysine <=> [Dihydrolipoyllysine-residue acetyltransferase] S-acetyldihydrolipoyllysine + Thiamin diphosphate (R03270, EC 1.2.4.1). Catalysed by pyruvate dehydrogenase E1 component: RO07_18745, RO07_18355.
Step 3: [Dihydrolipoyllysine-residue acetyltransferase] S-acetyldihydrolipoyllysine <=> Acetyl-CoA + Enzyme N6-(dihydrolipoyl)lysine. Acetyl-CoA + Enzyme N6-(dihydrolipoyl)lysine <=> CoA + [Dihydrolipoyllysine-residue acetyltransferase] S-acetyldihydrolipoyllysine (R02569, EC 2.3.1.12). Catalysed by pyruvate dehydrogenase E2 component (dihydrolipoyllysine-residue acetyltransferase): RO07_18750.
- Alternative to steps 1-3: Pyruvate => Acetyl-CoA. Pyruvate + CoA + NAD+ <=> Acetyl-CoA + CO2 + NADH + H+ (R00209, EC 1.2.1.104). Catalysed by pyruvate dehydrogenase E1 component: RO07_18745, RO07_18355; dihydrolipoyl dehydrogenase: RO07_18760, RO07_23105; pyruvate dehydrogenase E2 component (dihydrolipoyllysine-residue acetyltransferase): RO07_18750.
Step 4: Enzyme N6-(dihydrolipoyl)lysine <=> Enzyme N6-(lipoyl)lysine. Enzyme N6-(dihydrolipoyl)lysine + NAD+ <=> Enzyme N6-(lipoyl)lysine + NADH + H+ (R07618, EC 1.8.1.4). Catalysed by dihydrolipoyl dehydrogenase: RO07_18760, RO07_23105.

Reaction sequence 2
Step 1: Phosphoenolpyruvate + CO2 => Oxaloacetate. Orthophosphate + Oxaloacetate <=> H2O + Phosphoenolpyruvate + CO2 (R00345, EC 4.1.1.31). Catalysed by phosphoenolpyruvate carboxylase: RO07_15370.
Step 2: Oxaloacetate <=> (S)-Malate. (S)-Malate + NAD+ <=> Oxaloacetate + NADH + H+ (R00342, EC 1.1.1.37). Catalysed by malate dehydrogenase: RO07_18175.

Further reactions
- (S)-Malate <=> Pyruvate + CO2. (S)-Malate + NADP+ <=> Pyruvate + CO2 + NADPH + H+ (R00216, EC 1.1.1.40). Catalysed by malate dehydrogenase (oxaloacetate-decarboxylating)(NADP+): RO07_07210, RO07_02930, RO07_05295.
- Acetyl-CoA <=> Acetyl phosphate. Acetyl-CoA + Orthophosphate <=> CoA + Acetyl phosphate (R00230, EC 2.3.1.8). Catalysed by phosphate acetyltransferase: RO07_12130.
- Pyruvate <=> Phosphoenolpyruvate. ATP + Pyruvate + H2O <=> AMP + Phosphoenolpyruvate + Orthophosphate (R00199, EC 2.7.9.2). Catalysed by pyruvate, water dikinase: RO07_19895.
- Phosphoenolpyruvate => Pyruvate. ATP + Pyruvate <=> ADP + Phosphoenolpyruvate (R00200, EC 2.7.1.40). Catalysed by pyruvate kinase: RO07_01835.
- Acetyl phosphate => Acetate. Acetyl phosphate + H2O <=> Acetate + Orthophosphate (R00317, EC 3.6.1.7). Catalysed by acylphosphatase: RO07_05995, RO07_22195.
- Acetate <=> Acetyl adenylate. ATP + Acetate <=> Diphosphate + Acetyl adenylate (R00316, EC 6.2.1.1). Catalysed by acetyl-CoA synthetase: RO07_13145, RO07_23865, RO07_16390, RO07_23175.
- Acetyl adenylate <=> Acetyl-CoA. Acetyl adenylate + CoA <=> AMP + Acetyl-CoA (R00236, EC 6.2.1.1). Catalysed by acetyl-CoA synthetase: RO07_13145, RO07_23865, RO07_16390, RO07_23175.
- Acetyl-CoA => Acetoacetyl-CoA. 2 Acetyl-CoA <=> CoA + Acetoacetyl-CoA (R00238, EC 2.3.1.9). Catalysed by acetyl-CoA C-acetyltransferase: RO07_10510, RO07_02520, RO07_22425, RO07_22905, RO07_22930.
- Acetyl-CoA => (S)-Malate. (S)-Malate + CoA <=> Acetyl-CoA + H2O + Glyoxylate (R00472, EC 2.3.3.9). Catalysed by malate synthase: RO07_19680, RO07_08890.
- Pyruvate => Acetate. Pyruvate + Ubiquinone + H2O <=> Acetate + Ubiquinol + CO2 (R03145, EC 1.2.5.1). Catalysed by pyruvate dehydrogenase (quinone): RO07_21295, RO07_22645.
- Acetate <=> Acetyl-CoA. Succinyl-CoA + Acetate <=> Acetyl-CoA + Succinate (R10343, EC 2.8.3.18). Catalysed by succinyl-CoA:acetate CoA-transferase: RO07_24410.
- Acetyl-CoA => Malonyl-CoA. ATP + Acetyl-CoA + HCO3- <=> ADP + Orthophosphate + Malonyl-CoA (R00742, EC 6.4.1.2). Catalysed by acetyl-CoA carboxylase, biotin carboxylase subunit: RO07_05385; acetyl-CoA carboxylase carboxyl transferase subunit alpha: RO07_18425; acetyl-CoA carboxylase carboxyl transferase subunit beta: RO07_18270; acetyl-CoA carboxylase biotin carboxyl carrier protein: RO07_05380.
- Acetyl-CoA => alpha-Isopropylmalate. alpha-Isopropylmalate + CoA <=> Acetyl-CoA + 3-Methyl-2-oxobutanoic acid + H2O (R01213, EC 2.3.3.13). Catalysed by 2-isopropylmalate synthase: RO07_11970, RO07_23635.
- (R)-Lactate => Pyruvate. (R)-Lactate + 2 Ferricytochrome c <=> Pyruvate + 2 Ferrocytochrome c + 2 H+ (R00197, EC 1.1.2.4). Catalysed by D-lactate dehydrogenase (cytochrome): RO07_03580.
- Phosphoenolpyruvate => Pyruvate. Nucleoside triphosphate + Pyruvate <=> NDP + Phosphoenolpyruvate (R02320, EC 2.7.1.40). Catalysed by pyruvate kinase: RO07_01835.
- Oxaloacetate <=> Phosphoenolpyruvate. GTP + Oxaloacetate <=> GDP + Phosphoenolpyruvate + CO2 (R00431, EC 4.1.1.32). Catalysed by phosphoenolpyruvate carboxykinase (GTP): RO07_09155.
- Oxaloacetate <=> Phosphoenolpyruvate. ITP + Oxaloacetate <=> IDP + Phosphoenolpyruvate + CO2 (R00726, EC 4.1.1.32). Catalysed by phosphoenolpyruvate carboxykinase (GTP): RO07_09155.
- (S)-Malate <=> Fumarate. (S)-Malate <=> Fumarate + H2O (R01082, EC 4.2.1.2). Catalysed by fumarate hydratase, class I: RO07_13130; fumarate hydratase, class II: RO07_08320.
- (S)-Lactate => Pyruvate. (S)-Lactate + 2 Ferricytochrome c <=> Pyruvate + 2 Ferrocytochrome c + 2 H+ (R00196, EC 1.1.2.3). Catalysed by L-lactate dehydrogenase (cytochrome): lldD (RO07_01475).
- (S)-Lactate <=> Pyruvate. (S)-Lactate + NAD+ <=> Pyruvate + NADH + H+ (R00703, EC 1.1.1.27). Catalysed by L-lactate dehydrogenase: RO07_20355.
- Acetaldehyde <=> Acetyl-CoA. Acetaldehyde + CoA + NAD+ <=> Acetyl-CoA + NADH + H+ (R00228, EC 1.2.1.10). Catalysed by acetaldehyde dehydrogenase: RO07_16235.
- Acetaldehyde <=> Acetate. Acetaldehyde + NAD+ + H2O <=> Acetate + NADH + H+ (R00710, EC 1.2.1.3). Catalysed by aldehyde dehydrogenase (NAD+): RO07_15425, RO07_00865, RO07_20170.
- Acetaldehyde <=> Acetate. Acetaldehyde + NADP+ + H2O <=> Acetate + NADPH + H+ (R00711, EC 1.2.1.-). Catalysed by aldehyde dehydrogenase: RO07_06300.
- Ethanol <=> Acetaldehyde. Ethanol + NAD+ <=> Acetaldehyde + NADH + H+ (R00754, EC 1.1.1.1). Catalysed by alcohol dehydrogenase: RO07_19970; S-(hydroxymethyl)glutathione dehydrogenase / alcohol dehydrogenase: RO07_04520; alcohol dehydrogenase: RO07_06305.
- (R)-S-Lactoylglutathione => (R)-Lactate. (R)-S-Lactoylglutathione + H2O <=> Glutathione + (R)-Lactate (R01736, EC 3.1.2.6). Catalysed by hydroxyacylglutathione hydrolase: RO07_00290, RO07_07575.
- (R)-Lactaldehyde <=> Methylglyoxal. (R)-Lactaldehyde + NAD+ <=> Methylglyoxal + NADH + H+ (R02527, EC 1.1.1.79). Catalysed by glyoxylate/hydroxypyruvate reductase: RO07_10410, RO07_11695.
- (R)-S-Lactoylglutathione <=> Methylglyoxal. (R)-S-Lactoylglutathione <=> Glutathione + Methylglyoxal (R02530, EC 4.4.1.5). Catalysed by lactoylglutathione lyase: RO07_05135.
- Ethanol => Acetaldehyde. Ethanol + Ubiquinone <=> Acetaldehyde + Ubiquinol (R09479, EC 1.1.5.5). Catalysed by alcohol dehydrogenase (quinone), cytochrome c subunit: RO07_17200.

Other genes on the map
- RO07_12805: bifunctional glyoxylate/hydroxypyruvate reductase B [K00090; EC 1.1.1.79, 1.1.1.81, 1.1.1.215]
- RO07_04285: D-glycerate dehydrogenase [K00090; EC 1.1.1.79, 1.1.1.81, 1.1.1.215]

This pathway is Pyruvate metabolism - Pandoraea pulmonicola.
KEGG pathway ppul00620
Class: Metabolism > Carbohydrate metabolism

Modules complete in this genome
- CAM (Crassulacean acid metabolism), dark (M00168)
- Pyruvate oxidation, pyruvate => acetyl-CoA (M00307)
